Pyridoxal 5'-phosphate salvage in Methylobacterium nonmethylotrophicum

Class: Cofactor metabolism. Proteins placed by automatic annotation (unreviewed entries).

Sub-pathway: pyridoxal 5'-phosphate from pyridoxine 5'-phosphate
Step 1 of 1: pyridoxal 5'-phosphate synthase (EC 1.4.3.5). Genes: pdxH (EU555_27970, A0A4Z0NIC0)
  pyridoxine 5'-phosphate + O2 = pyridoxal 5'-phosphate + H2O2 [RHEA:15149]
  pyridoxamine 5'-phosphate + O2 + H2O = pyridoxal 5'-phosphate + H2O2 + NH4(+) [RHEA:15817]
